Cytokinins-O-glucoside biosynthesis

Organism: Hordeum vulgare
Source: Plant Reactome R-HVU-1119473; GO: cytokinin biosynthetic process (GO:0009691)

Inferred computationally, by protein orthology, from the curated rice pathway; names of forms and residue numbers follow that pathway's proteins.

Parent pathway: Hormone signaling, transport, and metabolism

Steps (the source gives no order):

Step 1. trans-zeatin+UDP-D-glucose->trans-zeatin-O-glucoside+UDP
Reaction: trans-zeatin + UDP-Glc => trans-zeatin-O-glucoside + UDP
Compartment: cytosol
Catalyst: Trans-zeatin O-beta-D-glucosyltransferase, trans-zeatin O-beta-D-glucosyltransferase activity (EC 2.4.1.203)
Where:
  UDP-Glc = UDP-alpha-D-glucose(2-)
  Trans-zeatin O-beta-D-glucosyltransferase = any of Homologues of UDP-glucoronosyl and UDP-glucosyl transferase (LOC_OS02G11640.1), LOC123451107, LOC123440832, LOC123453109, LOC123441054, LOC123412582, LOC123400051, Homologues of cytokinin-O-glucosyltransferase 2 (LOC_OS02G51930.1), LOC123402751, Homologues of cytokinin-O-glucosyltransferase 2 (LOC_OS04G25490.1), LOC123438246, LOC123430352, Homologues of flavonol-3-O-glycoside-7-O-glucosyltransferase 1 (LOC_OS01G08090.1)
  Homologues of UDP-glucoronosyl and UDP-glucosyl transferase (LOC_OS02G11640.1) = any of LOC123403828, LOC123403397
  Homologues of cytokinin-O-glucosyltransferase 2 (LOC_OS02G51930.1) = any of LOC123402169, LOC123402560, LOC123402318
  Homologues of cytokinin-O-glucosyltransferase 2 (LOC_OS04G25490.1) = any of LOC123410276, LOC123410703, LOC123426441, LOC123409846
  Homologues of flavonol-3-O-glycoside-7-O-glucosyltransferase 1 (LOC_OS01G08090.1) = any of LOC123443017, LOC123443018

Step 2. dihydrozeatin+UDP-D-glucose->dihydrozeatin-O-glucoside+UDP
Reaction: dihydrozeatin + UDP-Glc => dihydrozeatin-O-glucoside + UDP
Compartment: cytosol
Catalyst: Trans-zeatin O-beta-D-glucosyltransferase, glycosyltransferase activity (EC 2.4)

Step 3. cis-zeatin+UDP-D-glucose->cis-zeatin-O-glucoside+UDP
Reaction: cis-zeatin + UDP-Glc => cis-zeatin-O-glucoside + UDP
Compartment: cytosol
Catalyst: Cis-zeatin O-beta-D-glucosyltransferase, cis-zeatin O-beta-D-glucosyltransferase activity (EC 2.4.1.215)
Where:
  Cis-zeatin O-beta-D-glucosyltransferase = any of Homologues of UDP-glucoronosyl and UDP-glucosyl transferase (LOC_OS02G11640.1), LOC123453109, LOC123412582, LOC123400051, Homologues of cytokinin-O-glucosyltransferase 2 (LOC_OS02G51930.1), LOC123402751, Homologues of cytokinin-O-glucosyltransferase 2 (LOC_OS04G25490.1), LOC123438246, LOC123430352, Homologues of flavonol-3-O-glycoside-7-O-glucosyltransferase 1 (LOC_OS01G08090.1)

Step 4. dihydrozeatin-9-N-glucoside+UDP-D-glucose->dihydrozeatin-9-N-glucoside-O-glucoside+UDP
Reaction: dihydrozeatin-9-N-glucoside + UDP-Glc => dihydrozeatin-9-N-glucoside-O-glucoside + UDP
Compartment: cytosol
Catalyst: Trans-zeatin O-beta-D-glucosyltransferase, glycosyltransferase activity (EC 2.4)
Where:
  dihydrozeatin-9-N-glucoside = 9-(alpha-D-glucosyl)dihydrozeatin

Participating genes (20): LOC123400051, LOC123402169, LOC123402318, LOC123402560, LOC123402751, LOC123403397, LOC123403828, LOC123409846, LOC123410276, LOC123410703, LOC123412582, LOC123426441, LOC123430352, LOC123438246, LOC123440832, LOC123441054, LOC123443017, LOC123443018, LOC123451107, LOC123453109